Tricarboxylic acid cycle in Sinorhizobium medicae WSM419

Class: Carbohydrate metabolism. Proteins placed by automatic annotation (unreviewed entries).

Sub-pathway: isocitrate from oxaloacetate
Step 1 of 2: citrate synthase (unknown stereospecificity) (EC 2.3.3.16); citrate (Si)-synthase (EC 2.3.3.1). Genes: Smed_1144 (A6U8L5)
  oxaloacetate + acetyl-CoA + H2O = citrate + CoA + H(+) [RHEA:16845]
Step 2 of 2: aconitate hydratase (EC 4.2.1.3). Genes: Smed_0365 (A6U6E2)
  citrate = D-threo-isocitrate [RHEA:10336]
Step 2 of 2: aconitate hydratase (EC 4.2.1.3); 2-methylisocitrate dehydratase (EC 4.2.1.99). Genes: Smed_3083 (A6UE29)
  citrate = D-threo-isocitrate [RHEA:10336]
  (2S,3R)-3-hydroxybutane-1,2,3-tricarboxylate = 2-methyl-cis-aconitate + H2O [RHEA:17941]

Sub-pathway: succinate from succinyl-CoA (ligase route)
Step 1 of 1: succinate--CoA ligase (ADP-forming) (EC 6.2.1.5); succinate--CoA ligase (GDP-forming) (EC 6.2.1.4). Genes: sucD (Smed_2942, A6UDP1)
  succinate + ATP + CoA = succinyl-CoA + ADP + phosphate [RHEA:17661]
  GTP + succinate + CoA = succinyl-CoA + GDP + phosphate [RHEA:22120]

Sub-pathway: fumarate from succinate (eukaryal route)
Step 1 of 1: succinate dehydrogenase (EC 1.3.5.1). Genes: Smed_2956 (A6UDQ5), Smed_2957 (A6UDQ6)
  a quinone + succinate = fumarate + a quinol [RHEA:40523]

Sub-pathway: (S)-malate from fumarate
Step 1 of 1: fumarate hydratase (EC 4.2.1.2). Genes: fumC (Smed_1576, A6U9T7)
  (S)-malate = fumarate + H2O [RHEA:12460]

Not placed at a step:
Other members. Genes: Smed_2958 (A6UDQ7)
